Protoporphyrin-IX biosynthesis in Paraburkholderia fungorum

Class: Porphyrin-containing compound metabolism. Proteins placed by automatic annotation (unreviewed entries).

Sub-pathway: 5-aminolevulinate from L-glutamyl-tRNA(Glu)
Step 1 of 2: glutamyl-tRNA reductase (EC 1.2.1.70). Genes: hemA (SAMN05443245_3158, A0A1H1EK97)
  (S)-4-amino-5-oxopentanoate + tRNA(Glu) + NADP(+) = L-glutamyl-tRNA(Glu) + NADPH + H(+) [RHEA:12344]
Step 2 of 2: glutamate-1-semialdehyde 2,1-aminomutase (EC 5.4.3.8). Genes: hemL (SAMN05443245_2743, A0A1H1DP89)
  (S)-4-amino-5-oxopentanoate = 5-aminolevulinate [RHEA:14265]

Sub-pathway: coproporphyrinogen-III from 5-aminolevulinate
Step 1 of 4: porphobilinogen synthase (EC 4.2.1.24). Genes: SAMN05443245_3250 (A0A1H1ET57)
  2 5-aminolevulinate = porphobilinogen + 2 H2O + H(+) [RHEA:24064]
Step 2 of 4: hydroxymethylbilane synthase (EC 2.5.1.61). Genes: hemC (SAMN05443245_1082, A0A1H1A972)
  4 porphobilinogen + H2O = hydroxymethylbilane + 4 NH4(+) [RHEA:13185]
Step 4 of 4: uroporphyrinogen decarboxylase (EC 4.1.1.37). Genes: hemE (SAMN05443245_0198, A0A1H0YP05)
  uroporphyrinogen III + 4 H(+) = coproporphyrinogen III + 4 CO2 [RHEA:19865]

Sub-pathway: protoporphyrinogen-IX from coproporphyrinogen-III (AdoMet route)
Step 1 of 1: coproporphyrinogen dehydrogenase (EC 1.3.98.3). Genes: SAMN05443245_2765 (A0A1H1DR58)
  coproporphyrinogen III + 2 S-adenosyl-L-methionine = protoporphyrinogen IX + 2 5'-deoxyadenosine + 2 L-methionine + 2 CO2 [RHEA:15425]

Sub-pathway: protoporphyrinogen-IX from coproporphyrinogen-III (O2 route)
Step 1 of 1: coproporphyrinogen oxidase (EC 1.3.3.3). Genes: hemF (SAMN05443245_1240, A0A1H1AM86)
  coproporphyrinogen III + O2 + 2 H(+) = protoporphyrinogen IX + 2 CO2 + 2 H2O [RHEA:18257]

Sub-pathway: protoporphyrin-IX from protoporphyrinogen-IX
Step 1 of 1. Genes: SAMN05443245_3013 (A0A1H1EA93)
  protoporphyrinogen IX + 3 A = protoporphyrin IX + 3 AH2 [RHEA:62000]

Not placed at a step:
Other members. Genes: SAMN05443245_3960 (A0A1H1HIW2)
